coenzyme A biosynthesis I (prokaryotic)

Organism: Arabidopsis lyrata
Source: AlyrataCyc enzyme list, placed on PMN pathways by enzyme name (computationally predicted pathway/genome database)

Identifier: COA-PWY
Synonyms: CoA biosynthesis
Pathway class: Coenzyme A Biosynthesis
Linked pathways: (R)-4'-phosphopantothenate -> phosphopantothenate biosynthesis I; 3'-dephospho-CoA -> citrate lyase activation
Evidence in the reference record: experimental

Summary (from the reference record of this pathway):
General background: Coenzyme A (CoA) is a cofactor of ubiquitous occurrence in plants, bacteria and animals needed in a large number of enzymatic reactions central to intermediary metabolism, including the oxidation of fatty acids, carbohydrates, and amino acids. Coenzyme A is the common acyl carrier in prokaryotic and eukaryotic cells required for a multitude of reactions for both biosynthetic and degradative pathways amongst others forming derivatives that are key intermediates in energy metabolism [PMID 16415216]. The biosynthesis of CoA is of equal importance with regard to its recognition as a target for antibacterial drug discovery and to the association of human neurodegenerative disorder with mutations in pantothenate kinase [PMID 15893380]. About the pathway: The biosynthesis of CoA is carried out from pantothenate in five enzymatic steps. All of the enzymes involved have been recently identified in Arabidopsis thaliana and the metabolic sequence confirmed in vitro by combining the recombinant enzymes [PMID 12860978]. Pantothenate kinase, the enzyme catalyzing the first step, phosphorylates 4'-phosphopantothenate to 4'-phosphopantothenate followed by the addition of cysteine resulting in the formation of (R)-4'-phospho-N-pantothenoylcysteine (PPC). PPC is decarboxylated in the next reaction to 4'-phosphopantetheine and then in two successive reactions converted to CoA by the enzymatic action of 4'-phosphopantetheine adenylyltransferase and dephospho-CoA kinase [PMID 12860978] [PMID 12614618]. The reactions in the biosynthetic route towards CoA parallel the reaction sequence obtained in bacteria but differ regarding the functionality of the involved enzymes. In plants every step is catalyzed by single monofunctional enzymes, whereas in bacteria and mammals bifunctional enzymes are employed [PMID 16415216].

Reactions in order:
1. (R)-4'-phosphopantothenate + L-cysteine + CTP => (R)-4'-phosphopantothenoyl-L-cysteine + diphosphate + CMP + H+ (EC 6.3.2.5; P-PANTOCYSLIG-RXN)
   enzyme: phosphopantothenoylcysteine synthetase, encoded by AL6G11300, AL1G23670
2. H+ + (R)-4'-phosphopantothenoyl-L-cysteine => 4'-phosphopantetheine + CO2 (EC 4.1.1.36; P-PANTOCYSDECARB-RXN)
   enzyme: 4'-phosphopantothenoylcysteine decarboxylase, encoded by AL3G31180, AL1G55260
3. H+ + 4'-phosphopantetheine + ATP => 3'-dephospho-CoA + diphosphate (EC 2.7.7.3; PANTEPADENYLYLTRAN-RXN)
   enzyme: pantetheine-phosphate adenylyltransferase, encoded by AL3G51520, AL5G10170
4. 3'-dephospho-CoA + ATP => coenzyme A + ADP + H+ (EC 2.7.1.24; DEPHOSPHOCOAKIN-RXN)
   enzyme: dephospho-CoA kinase, encoded by AL4G21480, AL8G17300

Genes (8): AL6G11300, AL1G23670, AL3G31180, AL1G55260, AL3G51520, AL5G10170, AL4G21480, AL8G17300
